Organism: Oryza alta
Source: MapMan bin assignment (PLAZA 5.0)

Genes assigned to this bin (3):
- GWHGAZTO041564
- GWHGAZTO052965
- GWHGAZTO041563

MapMan bin: Nucleotide metabolism > deoxynucleotides > catabolism > deoxyguanidine triphosphatase (VEN4)
Identifier: 6.3.3.3
Parent bin: Nucleotide metabolism > deoxynucleotides > catabolism
